Organism: Enterococcus ratti. Proteins placed by automatic annotation (unreviewed entries).

Member: glucuronate isomerase (EC 5.3.1.12). Genes: RV14_GL001732 (A0A1L8WQQ7), RV14_GL001731 (A0A1L8WQW8)
  D-glucuronate = D-fructuronate [RHEA:13049]
Member: mannonate dehydratase (EC 4.2.1.8). Genes: uxuA (RV14_GL001093, A0A1L8WDP3)
  D-mannonate = 2-dehydro-3-deoxy-D-gluconate + H2O [RHEA:20097]
Member: glucuronate isomerase (EC 5.3.1.12). Genes: uxaC (RV14_GL001094, A0A1L8WCT6)
  aldehydo-D-galacturonate = keto-D-tagaturonate [RHEA:27702]
  D-glucuronate = D-fructuronate [RHEA:13049]

Pathway: pentose and glucuronate interconversion (carbohydrate metabolism) in Enterococcus ratti.
